Pathway: Valine, leucine and isoleucine biosynthesis - Candidatus Velamenicoccus archaeovorus
KEGG pathway vai00290
Organism: Candidatus Velamenicoccus archaeovorus (Prokaryotes > Bacteria > Omnitrophota > Velamenicoccus)
Genes are placed on KEGG's reference pathway by orthology. The organism may not use every step.
Only part of this genome's gene assignments is listed here.
Class: Metabolism > Amino acid metabolism

## Valine/isoleucine biosynthesis, pyruvate => valine / 2-oxobutanoate => isoleucine (module M00019, complete in this genome)
(1) Pyruvate => (S)-2-Acetolactate. (S)-2-Acetolactate + CO2 <=> 2 Pyruvate (R00226, EC 2.2.1.6). Catalysed by acetolactate synthase I/II/III large subunit: BU251_00920; acetolactate synthase I/III small subunit: BU251_00925.
(2) (S)-2-Acetolactate <=> 3-Hydroxy-3-methyl-2-oxobutanoic acid (R05071, EC 1.1.1.86). Catalysed by ketol-acid reductoisomerase: BU251_00930.
(3) 3-Hydroxy-3-methyl-2-oxobutanoic acid <=> (R)-2,3-Dihydroxy-3-methylbutanoate. (R)-2,3-Dihydroxy-3-methylbutanoate + NADP+ <=> 3-Hydroxy-3-methyl-2-oxobutanoic acid + NADPH + H+ (R04440, EC 1.1.1.86). Catalysed by ketol-acid reductoisomerase: BU251_00930.
* Alternative to steps 2-3: (S)-2-Acetolactate => (R)-2,3-Dihydroxy-3-methylbutanoate. (R)-2,3-Dihydroxy-3-methylbutanoate + NADP+ <=> (S)-2-Acetolactate + NADPH + H+ (R04439, EC 1.1.1.86). Catalysed by ketol-acid reductoisomerase: BU251_00930.
(4) (R)-2,3-Dihydroxy-3-methylbutanoate => 3-Methyl-2-oxobutanoic acid. (R)-2,3-Dihydroxy-3-methylbutanoate <=> 3-Methyl-2-oxobutanoic acid + H2O (R04441, EC 4.2.1.9). Catalysed by dihydroxy-acid dehydratase: BU251_00915.
(5) 3-Methyl-2-oxobutanoic acid => L-Valine. L-Valine + 2-Oxoglutarate <=> 3-Methyl-2-oxobutanoic acid + L-Glutamate (R01214, EC 2.6.1.42). Catalysed by branched-chain amino acid aminotransferase: BU251_06200, BU251_08115.
(6) New starting compound: 2-Oxobutanoate => (S)-2-Aceto-2-hydroxybutanoate. Pyruvate + 2-Oxobutanoate <=> (S)-2-Aceto-2-hydroxybutanoate + CO2 (R08648, EC 2.2.1.6). Catalysed by acetolactate synthase I/II/III large subunit: BU251_00920; acetolactate synthase I/III small subunit: BU251_00925.
(7) (S)-2-Aceto-2-hydroxybutanoate <=> (R)-3-Hydroxy-3-methyl-2-oxopentanoate (R05069, EC 1.1.1.86). Catalysed by ketol-acid reductoisomerase: BU251_00930.
(8) (R)-3-Hydroxy-3-methyl-2-oxopentanoate <=> (R)-2,3-Dihydroxy-3-methylpentanoate. (R)-2,3-Dihydroxy-3-methylpentanoate + NADP+ <=> (R)-3-Hydroxy-3-methyl-2-oxopentanoate + NADPH + H+ (R05068, EC 1.1.1.86). Catalysed by ketol-acid reductoisomerase: BU251_00930.
(9) (R)-2,3-Dihydroxy-3-methylpentanoate => (S)-3-Methyl-2-oxopentanoic acid. (R)-2,3-Dihydroxy-3-methylpentanoate <=> (S)-3-Methyl-2-oxopentanoic acid + H2O (R05070, EC 4.2.1.9). Catalysed by dihydroxy-acid dehydratase: BU251_00915.
(10) (S)-3-Methyl-2-oxopentanoic acid => L-Isoleucine. L-Isoleucine + 2-Oxoglutarate <=> (S)-3-Methyl-2-oxopentanoic acid + L-Glutamate (R02199, EC 2.6.1.42). Catalysed by branched-chain amino acid aminotransferase: BU251_06200, BU251_08115.

## Leucine biosynthesis, 2-oxoisovalerate => 2-oxoisocaproate (module M00432, complete in this genome)
(1) 3-Methyl-2-oxobutanoic acid + Acetyl-CoA => alpha-Isopropylmalate. alpha-Isopropylmalate + CoA <=> Acetyl-CoA + 3-Methyl-2-oxobutanoic acid + H2O (R01213, EC 2.3.3.13). Catalysed by 2-isopropylmalate synthase: BU251_00935, BU251_04780.
(2) alpha-Isopropylmalate <=> (2R,3S)-3-Isopropylmalate. alpha-Isopropylmalate <=> 2-Isopropylmaleate + H2O (R03968, EC 4.2.1.33). Catalysed by 3-isopropylmalate/(R)-2-methylmalate dehydratase large subunit: BU251_03240, BU251_05390; 3-isopropylmalate/(R)-2-methylmalate dehydratase small subunit: BU251_03250, leuD (BU251_05385). Then: (2R,3S)-3-Isopropylmalate <=> 2-Isopropylmaleate + H2O (R04001, EC 4.2.1.33). Catalysed by 3-isopropylmalate/(R)-2-methylmalate dehydratase large subunit: BU251_03240, BU251_05390; 3-isopropylmalate/(R)-2-methylmalate dehydratase small subunit: BU251_03250, leuD.
(3) (2R,3S)-3-Isopropylmalate => 4-Methyl-2-oxopentanoate. (2R,3S)-3-Isopropylmalate + NAD+ <=> (2S)-2-Isopropyl-3-oxosuccinate + NADH + H+ (R04426, EC 1.1.1.85). Catalysed by 3-isopropylmalate dehydrogenase: BU251_05380. Then: 4-Methyl-2-oxopentanoate + CO2 <=> (2S)-2-Isopropyl-3-oxosuccinate (R01652). Non-enzymatic.

## Isoleucine biosynthesis, pyruvate => 2-oxobutanoate (module M00535, partly present)
(1) Pyruvate => (R)-2-Methylmalate. Reaction R07399.
(2) (R)-2-Methylmalate => 2-Methylmaleate. (R)-2-Methylmalate <=> 2-Methylmaleate + H2O (R03896, EC 4.2.1.35). Catalysed by 3-isopropylmalate/(R)-2-methylmalate dehydratase large subunit: BU251_03240, BU251_05390; 3-isopropylmalate/(R)-2-methylmalate dehydratase small subunit: BU251_03250, leuD.
(3) 2-Methylmaleate => D-erythro-3-Methylmalate. 2-Methylmaleate + H2O <=> D-erythro-3-Methylmalate (R03898, EC 4.2.1.35). Catalysed by 3-isopropylmalate/(R)-2-methylmalate dehydratase large subunit: BU251_03240, BU251_05390; 3-isopropylmalate/(R)-2-methylmalate dehydratase small subunit: BU251_03250, leuD.
(4) D-erythro-3-Methylmalate => 2-Oxobutanoate. 2-Oxobutanoate + CO2 + NADH + H+ <=> D-erythro-3-Methylmalate + NAD+ (R00994, EC 1.1.1.85). Catalysed by 3-isopropylmalate dehydrogenase: BU251_05380.

## Further reactions
* L-Leucine <=> 4-Methyl-2-oxopentanoate. L-Leucine + 2-Oxoglutarate <=> 4-Methyl-2-oxopentanoate + L-Glutamate (R01090, EC 2.6.1.42). Catalysed by branched-chain amino acid aminotransferase: BU251_06200, BU251_08115.

## Modules complete in this genome
* Valine/isoleucine biosynthesis, pyruvate => valine / 2-oxobutanoate => isoleucine (M00019)
* Leucine biosynthesis, 2-oxoisovalerate => 2-oxoisocaproate (M00432)
